EMBL GEMs Actinomadura chibensis NBRC 106107: Alanine and Aspartate Metabolism
Organism: Actinomadura chibensis NBRC 106107
6 reactions and 11 genes.
The model file names no subsystems; reactions are grouped by the subsystem or pathway that their identifiers have in BiGG, VMH, KEGG or MetaCyc, so a group may be only a fragment of its pathway.

1. Alanine racemase, EC 5.1.1.1
   L-Alanine ⇌ D-Alanine  (cytosol)
   Genes: WP_067889776.1

2. D-Amino acid dehydrogenase, EC 1.4.99.1
   D-Alanine + FAD + H2O → FADH2 + Ammonium + Pyruvate  (cytosol)
   Genes: WP_067903347.1

3. L-alanine transaminase, EC 2.6.1.2
   2-Oxoglutarate + L-Alanine ⇌ L-Glutamate + Pyruvate  (cytosol)
   Genes: WP_067890976.1 or WP_067896367.1 or WP_067897608.1 or WP_083980429.1

4. Aspartate transaminase, EC 2.6.1.1
   2-Oxoglutarate + L-Aspartate ⇌ L-Glutamate + Oxaloacetate  (cytosol)
   Genes: WP_067889384.1 or WP_067897608.1 or WP_067898139.1 or WP_083980429.1

5. L-asparaginase, EC 3.5.1.38
   L-Asparagine + H2O → L-Aspartate + Ammonium  (cytosol)
   Genes: WP_067892091.1 or WP_083981485.1

6. L-aspartate oxidase, EC 1.4.3.2
   L-Aspartate + H2O + O2 → Hydrogen peroxide + Ammonium + Oxaloacetate  (cytosol)
   Genes: WP_067896655.1

Genes: WP_067889776.1, WP_067890976.1, WP_067896367.1, WP_067897608.1, WP_083980429.1, WP_067892091.1, WP_083981485.1, WP_067896655.1, WP_067889384.1, WP_067898139.1, WP_067903347.1